# Amino acid metabolism > biosynthesis > glutamate family > glutamate-derived amino acids > arginine > carbamoyl phosphate synthetase heterodimer > large subunit

Organism: Setaria viridis
Source: MapMan bin assignment (PLAZA 5.0)

Genes assigned to this bin (1):
- LOC117859016 (carbamoyl phosphate synthase arginine-specific large chain, chloroplastic)

Identifier: 4.1.1.1.2.1.1
Parent bin: Amino acid metabolism > biosynthesis > glutamate family > glutamate-derived amino acids > arginine > carbamoyl phosphate synthetase heterodimer
